One subsystem of EMBL GEMs Desulfitobacterium metallireducens DSM 15288 853 15A, a genome-scale metabolic model of Desulfitobacterium metallireducens DSM 15288 853 15A: 3 reactions and 3 genes.
The model file names no subsystems; reactions are grouped by the subsystem or pathway that their identifiers have in BiGG, VMH, KEGG or MetaCyc, so a group may be only a fragment of its pathway.

1. 2C-methyl-D-erythritol 2,4 cyclodiphosphate dehydratase
   2-C-methyl-D-erythritol 2,4-cyclodiphosphate + H+ + Ferredoxin (reduced form 4:2) → 1-hydroxy-2-methyl-2-(E)-butenyl 4-diphosphate + H2O + Ferredoxin (oxidized form 4:2)  (cytosol)
   Genes: WP_006718258.1

2. 5,10-methylenetetrahydrofolate reductase (FADH2), EC 1.7.99.5
   FADH2 + H+ + 5,10-Methylenetetrahydrofolate → 5-Methyltetrahydrofolate + FAD  (cytosol)
   Genes: WP_006717638.1

3. Phosphopantothenate-cysteine ligase, EC 6.3.2.5
   D-4'-Phosphopantothenate + CTP + L-Cysteine → N-((R)-4-Phosphopantothenoyl)-L-cysteine + CDP + H+ + Phosphate  (cytosol)
   Genes: WP_006716579.1

Subsystem: Vitamins and Cofactor Biosynthesis